DUMP biosynthesis in Neophocaena asiaeorientalis asiaeorientalis

Class: Pyrimidine metabolism. Proteins placed by automatic annotation (unreviewed entries).

Sub-pathway: dUMP from dCTP (dUTP route)
Step 2 of 2: dUTP diphosphatase (EC 3.6.1.23). Genes: LOC112395053 (A0A341ATK4), DUT (A0A341AZX7)
  dUTP + H2O = dUMP + diphosphate + H(+) [RHEA:10248]
